One subsystem of AGORA2 Campylobacter troglodytis MIT 05 9149A, a genome-scale metabolic model of Campylobacter troglodytis MIT 05 9149A, version 2.01: 6 reactions and 5 genes.

1. Erythrose 4-phosphate dehydrogenase, EC 1.2.1.72
   D-Erythrose 4-phosphate + Water + Nicotinamide adenine dinucleotide <=> 4-Phospho-D-erythronate + 2 proton + Nicotinamide adenine dinucleotide - reduced  (cytosol)
   Genes: Campylobacter_troglodytis_MIT_05_9149A__.RAST.CDS.1217

2. pyridoxine 5-phosphate synthase, EC 2.6.99.2
   3-Amino-2-oxopropyl phosphate + 1-deoxy-D-xylulose 5-phosphate => 2 Water + proton + Pyridoxine 5-phosphate + hydrogenphosphate  (cytosol)
   Genes: Campylobacter_troglodytis_MIT_05_9149A__.RAST.CDS.1445

3. Pyridoxine biosynthesis glutamine amidotransferase, EC 2.4.2.-
   Glyceraldehyde 3-phosphate + L-glutamine + D-ribulose 5-phosphate(2-) => L-glutamate + 3 Water + proton + hydrogenphosphate + Pyridoxal 5-phosphate  (cytosol)

4. O-Phospho-4-hydroxy-L-threonine:2-oxoglutarate aminotransferase, EC 2.6.1.52
   L-glutamate + 2-Oxo-3-hydroxy-4-phosphobutanoate <=> 2-Oxoglutarate + O-Phospho-4-hydroxy-L-threonine  (cytosol)
   Genes: Campylobacter_troglodytis_MIT_05_9149A__.RAST.CDS.3495

5. 4-Hydroxy-L-threonine synthase, EC 4.2.3.1
   Water + O-Phospho-4-hydroxy-L-threonine => 4-Hydroxy-L-threonine + hydrogenphosphate  (cytosol)
   Genes: Campylobacter_troglodytis_MIT_05_9149A__.RAST.CDS.819

6. NAD-dependent threonine 4-phosphate dehydrogenase, EC 1.1.1.262
   Nicotinamide adenine dinucleotide + O-Phospho-4-hydroxy-L-threonine <=> 2-Amino-3-oxo-4-phosphonooxybutyrate + proton + Nicotinamide adenine dinucleotide - reduced  (cytosol)
   Genes: Campylobacter_troglodytis_MIT_05_9149A__.RAST.CDS.1444

Genes: Campylobacter_troglodytis_MIT_05_9149A__.RAST.CDS.819, Campylobacter_troglodytis_MIT_05_9149A__.RAST.CDS.1217, Campylobacter_troglodytis_MIT_05_9149A__.RAST.CDS.3495, Campylobacter_troglodytis_MIT_05_9149A__.RAST.CDS.1445, Campylobacter_troglodytis_MIT_05_9149A__.RAST.CDS.1444

Subsystem: Vitamin B6 metabolism